Malonyl-CoA biosynthesis in Granulicella rosea

Class: Lipid metabolism. Proteins placed by automatic annotation (unreviewed entries).

Sub-pathway: malonyl-CoA from acetyl-CoA
Step 1 of 1: biotin carboxylase (EC 6.3.4.14). Genes: SAMN05421770_102500 (A0A239HQ03)
  N(6)-biotinyl-L-lysyl-[protein] + hydrogencarbonate + ATP = N(6)-carboxybiotinyl-L-lysyl-[protein] + ADP + phosphate + H(+) [RHEA:13501]
Step 1 of 1: acetyl-CoA carboxytransferase (EC 2.1.3.15). Genes: accA (SAMN05421770_103506, A0A239J9P0), accD (SAMN05421770_107265, A0A239LS78)
  N(6)-carboxybiotinyl-L-lysyl-[protein] + acetyl-CoA = N(6)-biotinyl-L-lysyl-[protein] + malonyl-CoA [RHEA:54728]
